Pentose and glucuronate interconversion in Azospirillum palustre

Class: Carbohydrate metabolism. Proteins placed by automatic annotation (unreviewed entries).

Member: glucuronate isomerase (EC 5.3.1.12). Genes: uxaC (CRT60_08255, A0A2B8BL38)
  D-glucuronate = D-fructuronate [RHEA:13049]
  aldehydo-D-galacturonate = keto-D-tagaturonate [RHEA:27702]
Member: mannonate dehydratase (EC 4.2.1.8). Genes: uxuA (CRT60_14990, A0A2B8BEC2), CRT60_13695 (A0A2B8BJS1), uxuA (CRT60_04310, A0A2B8BMF0)
  D-mannonate = 2-dehydro-3-deoxy-D-gluconate + H2O [RHEA:20097]
